Valine, leucine and isoleucine degradation - Apis dorsata (giant honeybee)
KEGG pathway adr00280
Organism: Apis dorsata (giant honeybee) (Eukaryotes > Animals > Insects > Hymenoptera)
Genes are placed on KEGG's reference pathway by orthology. The organism may not use every step.
Only part of this genome's gene assignments is listed here.
Class: Metabolism > Amino acid metabolism

Leucine degradation, leucine => acetoacetate + acetyl-CoA (module M00036, complete in this genome):
1) L-Leucine <=> 4-Methyl-2-oxopentanoate. L-Leucine + 2-Oxoglutarate <=> 4-Methyl-2-oxopentanoate + L-Glutamate (R01090, EC 2.6.1.42). Catalysed by branched-chain amino acid aminotransferase: Bcat (102678494).
2) 4-Methyl-2-oxopentanoate + Enzyme N6-(lipoyl)lysine => [Dihydrolipoyllysine-residue (2-methylpropanoyl)transferase] S-(3-methylbutanoyl)dihydrolipoyllysine. 4-Methyl-2-oxopentanoate + Thiamin diphosphate <=> 3-Methyl-1-hydroxybutyl-ThPP + CO2 (R07601, EC 1.2.4.4). Catalysed by 2-oxoisovalerate dehydrogenase E1 component subunit alpha: BckdhA (102675381); 2-oxoisovalerate dehydrogenase E1 component subunit beta: BckdhB (102678947). Then: 3-Methyl-1-hydroxybutyl-ThPP + Enzyme N6-(lipoyl)lysine <=> [Dihydrolipoyllysine-residue (2-methylpropanoyl)transferase] S-(3-methylbutanoyl)dihydrolipoyllysine + Thiamin diphosphate (R07602, EC 1.2.4.4). Catalysed by 2-oxoisovalerate dehydrogenase E1 component subunit alpha: BckdhA; 2-oxoisovalerate dehydrogenase E1 component subunit beta: BckdhB.
3) [Dihydrolipoyllysine-residue (2-methylpropanoyl)transferase] S-(3-methylbutanoyl)dihydrolipoyllysine => 3-Methylbutanoyl-CoA + Enzyme N6-(dihydrolipoyl)lysine. 3-Methylbutanoyl-CoA + Enzyme N6-(dihydrolipoyl)lysine <=> CoA + [Dihydrolipoyllysine-residue (2-methylpropanoyl)transferase] S-(3-methylbutanoyl)dihydrolipoyllysine (R04097, EC 2.3.1.168). Catalysed by 2-oxoisovalerate dehydrogenase E2 component (dihydrolipoyl transacylase): Dbct (102679664).
4) Enzyme N6-(dihydrolipoyl)lysine => Enzyme N6-(lipoyl)lysine. Enzyme N6-(dihydrolipoyl)lysine + NAD+ <=> Enzyme N6-(lipoyl)lysine + NADH + H+ (R07618, EC 1.8.1.4). Catalysed by dihydrolipoyl dehydrogenase: 102681062, 102681718.
5) From the product of step 3: 3-Methylbutanoyl-CoA => 3-Methylcrotonyl-CoA. 3-Methylbutanoyl-CoA + FAD <=> 3-Methylcrotonyl-CoA + FADH2 (R04095, EC 1.3.8.4, 1.3.8.7). Catalysed by acyl-CoA dehydrogenase: Mcad (102674309); isovaleryl-CoA dehydrogenase: 102673003.
6) 3-Methylcrotonyl-CoA => 3-Methylglutaconyl-CoA. ATP + 3-Methylcrotonyl-CoA + HCO3- <=> ADP + Orthophosphate + 3-Methylglutaconyl-CoA (R04138, EC 6.4.1.4). Catalysed by 3-methylcrotonyl-CoA carboxylase alpha subunit: Mccc1 (102675400); 3-methylcrotonyl-CoA carboxylase beta subunit: Mccc2 (102679708).
7) 3-Methylglutaconyl-CoA <=> (S)-3-Hydroxy-3-methylglutaryl-CoA. (S)-3-Hydroxy-3-methylglutaryl-CoA <=> 3-Methylglutaconyl-CoA + H2O (R02085, EC 4.2.1.18). Catalysed by methylglutaconyl-CoA hydratase: 102675072.
8) (S)-3-Hydroxy-3-methylglutaryl-CoA => Acetoacetate. (S)-3-Hydroxy-3-methylglutaryl-CoA <=> Acetyl-CoA + Acetoacetate (R01360, EC 4.1.3.4). Catalysed by hydroxymethylglutaryl-CoA lyase: Hmgcl (102676495).

Further reactions:
  3-Methyl-2-oxobutanoic acid + Thiamin diphosphate => 2-Methyl-1-hydroxypropyl-ThPP. 3-Methyl-2-oxobutanoic acid + Thiamin diphosphate <=> 2-Methyl-1-hydroxypropyl-ThPP + CO2 (R07599, EC 1.2.4.4). Catalysed by 2-oxoisovalerate dehydrogenase E1 component subunit alpha: BckdhA; 2-oxoisovalerate dehydrogenase E1 component subunit beta: BckdhB.
  2-Methyl-1-hydroxypropyl-ThPP + Enzyme N6-(lipoyl)lysine <=> [Dihydrolipoyllysine-residue (2-methylpropanoyl)transferase] S-(2-methylpropanoyl)dihydrolipoyllysine + Thiamin diphosphate (R07600, EC 1.2.4.4). Catalysed by 2-oxoisovalerate dehydrogenase E1 component subunit alpha: BckdhA; 2-oxoisovalerate dehydrogenase E1 component subunit beta: BckdhB.
  (S)-3-Methyl-2-oxopentanoic acid + Thiamin diphosphate => 2-Methyl-1-hydroxybutyl-ThPP. (S)-3-Methyl-2-oxopentanoic acid + Thiamin diphosphate <=> 2-Methyl-1-hydroxybutyl-ThPP + CO2 (R07603, EC 1.2.4.4). Catalysed by 2-oxoisovalerate dehydrogenase E1 component subunit alpha: BckdhA; 2-oxoisovalerate dehydrogenase E1 component subunit beta: BckdhB.
  Enzyme N6-(lipoyl)lysine + 2-Methyl-1-hydroxybutyl-ThPP => [Dihydrolipoyllysine-residue (2-methylpropanoyl)transferase] S-(2-methylbutanoyl)dihydrolipoyllysine + Thiamin diphosphate. 2-Methyl-1-hydroxybutyl-ThPP + Enzyme N6-(lipoyl)lysine <=> [Dihydrolipoyllysine-residue (2-methylpropanoyl)transferase] S-(2-methylbutanoyl)dihydrolipoyllysine + Thiamin diphosphate (R07604, EC 1.2.4.4). Catalysed by 2-oxoisovalerate dehydrogenase E1 component subunit alpha: BckdhA; 2-oxoisovalerate dehydrogenase E1 component subunit beta: BckdhB.
  [Dihydrolipoyllysine-residue (2-methylpropanoyl)transferase] S-(2-methylbutanoyl)dihydrolipoyllysine => (S)-2-Methylbutanoyl-CoA + Enzyme N6-(dihydrolipoyl)lysine. (S)-2-Methylbutanoyl-CoA + Enzyme N6-(dihydrolipoyl)lysine <=> CoA + [Dihydrolipoyllysine-residue (2-methylpropanoyl)transferase] S-(2-methylbutanoyl)dihydrolipoyllysine (R03174, EC 2.3.1.168). Catalysed by 2-oxoisovalerate dehydrogenase E2 component (dihydrolipoyl transacylase): Dbct.
  (S)-2-Methylbutanoyl-CoA => 2-Methylbut-2-enoyl-CoA. (S)-2-Methylbutanoyl-CoA + Acceptor <=> 2-Methylbut-2-enoyl-CoA + Reduced acceptor (R03172, EC 1.3.8.1, 1.3.8.5, 1.3.8.7). Catalysed by butyryl-CoA dehydrogenase: Arc42 (102672035); acyl-CoA dehydrogenase: Mcad; short-chain 2-methylacyl-CoA dehydrogenase: 102675154.
  2-Methylbut-2-enoyl-CoA => (2S,3S)-3-Hydroxy-2-methylbutanoyl-CoA. (2S,3S)-3-Hydroxy-2-methylbutanoyl-CoA <=> 2-Methylbut-2-enoyl-CoA + H2O (R04204, EC 4.2.1.17). Catalysed by enoyl-CoA hydratase: Echs1 (102678478); enoyl-CoA hydratase / long-chain 3-hydroxyacyl-CoA dehydrogenase: Mtpalpha (102678713).
  2-Methylacetoacetyl-CoA => Propanoyl-CoA + Acetyl-CoA. Propanoyl-CoA + Acetyl-CoA <=> CoA + 2-Methylacetoacetyl-CoA (R00927, EC 2.3.1.16). Catalysed by acetyl-CoA acyltransferase 2: yip2 (102677999); acetyl-CoA acyltransferase: Mtpbeta (102673759).
  Acetyl-CoA <=> Acetoacetyl-CoA. 2 Acetyl-CoA <=> CoA + Acetoacetyl-CoA (R00238, EC 2.3.1.16, 2.3.1.9). Catalysed by acetyl-CoA C-acetyltransferase: Acat2 (102674803), Acat1 (102677450); acetyl-CoA acyltransferase 2: yip2; acetyl-CoA acyltransferase: Mtpbeta.
  Acetyl-CoA + Acetoacetyl-CoA => (S)-3-Hydroxy-3-methylglutaryl-CoA. (S)-3-Hydroxy-3-methylglutaryl-CoA + CoA <=> Acetyl-CoA + H2O + Acetoacetyl-CoA (R01978, EC 2.3.3.10). Catalysed by hydroxymethylglutaryl-CoA synthase: Hmgs (102675658).
  [Dihydrolipoyllysine-residue (2-methylpropanoyl)transferase] S-(2-methylpropanoyl)dihydrolipoyllysine => 2-Methylpropanoyl-CoA + Enzyme N6-(dihydrolipoyl)lysine. 2-Methylpropanoyl-CoA + Enzyme N6-(dihydrolipoyl)lysine <=> CoA + [Dihydrolipoyllysine-residue (2-methylpropanoyl)transferase] S-(2-methylpropanoyl)dihydrolipoyllysine (R02662, EC 2.3.1.168). Catalysed by 2-oxoisovalerate dehydrogenase E2 component (dihydrolipoyl transacylase): Dbct.
  2-Methylpropanoyl-CoA => 2-Methylprop-2-enoyl-CoA. 2-Methylpropanoyl-CoA + Acceptor <=> 2-Methylprop-2-enoyl-CoA + Reduced acceptor (R02661, EC 1.3.8.1, 1.3.8.5, 1.3.8.7). Catalysed by butyryl-CoA dehydrogenase: Arc42; acyl-CoA dehydrogenase: Mcad; short-chain 2-methylacyl-CoA dehydrogenase: 102675154.
  2-Methylprop-2-enoyl-CoA => (S)-3-Hydroxyisobutyryl-CoA. 2-Methylprop-2-enoyl-CoA + H2O <=> (S)-3-Hydroxyisobutyryl-CoA (R04224, EC 4.2.1.17). Catalysed by enoyl-CoA hydratase: Echs1; enoyl-CoA hydratase / long-chain 3-hydroxyacyl-CoA dehydrogenase: Mtpalpha.
  (S)-3-Hydroxyisobutyryl-CoA => (S)-3-Hydroxyisobutyrate. (S)-3-Hydroxyisobutyryl-CoA + H2O <=> CoA + (S)-3-Hydroxyisobutyrate (R05064, EC 3.1.2.4). Catalysed by 3-hydroxyisobutyryl-CoA hydrolase: Hibch (102673411).
  (S)-3-Hydroxyisobutyrate <=> (S)-Methylmalonate semialdehyde. (S)-3-Hydroxyisobutyrate + NAD+ <=> (S)-Methylmalonate semialdehyde + NADH + H+ (R05066, EC 1.1.1.31). Catalysed by 3-hydroxyisobutyrate/3-hydroxypropionate dehydrogenase: 102678716.
  (S)-Methylmalonate semialdehyde => Methylmalonate. (S)-Methylmalonate semialdehyde + NAD+ + H2O <=> Methylmalonate + NADH + H+ (R03869, EC 1.2.1.3). Catalysed by aldehyde dehydrogenase (NAD+): 102671474, Aldh (102679706); aldehyde dehydrogenase family 7 member A1: Aldh7A1 (102671172).
  3-Methylcrotonyl-CoA <=> 3-Hydroxyisovaleryl-CoA. 3-Hydroxyisovaleryl-CoA <=> 3-Methylcrotonyl-CoA + H2O (R04137, EC 4.2.1.17). Catalysed by enoyl-CoA hydratase: Echs1; enoyl-CoA hydratase / long-chain 3-hydroxyacyl-CoA dehydrogenase: Mtpalpha.
  Acetoacetate <=> Acetoacetyl-CoA. Succinyl-CoA + Acetoacetate <=> Succinate + Acetoacetyl-CoA (R00410, EC 2.8.3.5). Catalysed by 3-oxoacid CoA-transferase: SCOT (102676078).
  L-Valine <=> 3-Methyl-2-oxobutanoic acid. L-Valine + 2-Oxoglutarate <=> 3-Methyl-2-oxobutanoic acid + L-Glutamate (R01214, EC 2.6.1.42). Catalysed by branched-chain amino acid aminotransferase: Bcat.
  (R)-3-Amino-2-methylpropanoate <=> 2-Methyl-3-oxopropanoate. (R)-3-Amino-2-methylpropanoate + Pyruvate <=> 2-Methyl-3-oxopropanoate + L-Alanine (R02050, EC 2.6.1.40). Catalysed by alanine-glyoxylate transaminase / (R)-3-amino-2-methylpropionate-pyruvate transaminase: 102677809.
  2-Methyl-3-oxopropanoate => Propanoyl-CoA. 2-Methyl-3-oxopropanoate + CoA + NAD+ <=> Propanoyl-CoA + CO2 + NADH + H+ (R00922, EC 1.2.1.27). Catalysed by malonate-semialdehyde dehydrogenase (acetylating) / methylmalonate-semialdehyde dehydrogenase: 102679580.
  L-Isoleucine <=> (S)-3-Methyl-2-oxopentanoic acid. L-Isoleucine + 2-Oxoglutarate <=> (S)-3-Methyl-2-oxopentanoic acid + L-Glutamate (R02199, EC 2.6.1.42). Catalysed by branched-chain amino acid aminotransferase: Bcat.
  L-3-Aminoisobutanoate <=> (S)-Methylmalonate semialdehyde. L-3-Aminoisobutanoate + 2-Oxoglutarate <=> (S)-Methylmalonate semialdehyde + L-Glutamate (R04188, EC 2.6.1.22). Catalysed by 4-aminobutyrate aminotransferase / (S)-3-amino-2-methylpropionate transaminase: Gabat (102674740), 102677955.

Modules complete in this genome:
  Leucine degradation, leucine => acetoacetate + acetyl-CoA (M00036)
